Cellular respiration > oxidative phosphorylation > cytochrome c reductase complex > component QCR7
Quercus lobata, MapMan bin assignment (PLAZA 5.0)

Identifier: 2.4.3.6
Parent bin: Cellular respiration > oxidative phosphorylation > cytochrome c reductase complex

Genes assigned to this bin (2):
- QL02p023157
- QL02p087302
